Glycerol fermentation in Coprinopsis cinerea okayama7#130

Class: Polyol metabolism. Proteins placed by automatic annotation (unreviewed entries).

Sub-pathway: glycerone phosphate from glycerol (oxidative route)
Step 2 of 2: glycerone kinase (EC 2.7.1.29); triokinase (EC 2.7.1.28). Genes: CC1G_00858 (A8N8Y3)
  dihydroxyacetone + ATP = dihydroxyacetone phosphate + ADP + H(+) [RHEA:15773]
  D-glyceraldehyde + ATP = D-glyceraldehyde 3-phosphate + ADP + H(+) [RHEA:13941]
